Gut microbiome atlas model msp_0685: Nitrotoluene degradation
Organism: unclassified Clostridiales 2 (metagenomic species pangenome msp_0685)
3 reactions.
The model file names no subsystems; reactions are grouped by the subsystem or pathway that their identifiers have in BiGG, VMH, KEGG or MetaCyc, so a group may be only a fragment of its pathway.

- 2 NADPH + 2 H+ + Trinitrotoluene -> H2O + 2 NADP + 4-Hydroxylamino-2,6-dinitrotoluene in the cytosol. rxn07804 (EC 1.-.-.-), no gene assigned.
- 2 NADH + 2 H+ + Trinitrotoluene -> H2O + 2 NAD + 4-Hydroxylamino-2,6-dinitrotoluene in the cytosol. rxn07807 (EC 1.-.-.-), no gene assigned.
- 2 NADH + 2 H+ + Trinitrotoluene <-> H2O + 2 NAD + 2-Hydroxylamino-4,6-dinitrotoluene in the cytosol. rxn07832 (EC 1.-.-.-), no gene assigned.